Biotin metabolism - Turneriella parva
KEGG pathway tpx00780
Organism: Turneriella parva (Prokaryotes > Bacteria > Spirochaetota > Turneriella)
Derived from the reference map by orthology, which does not show that the pathway is active here.
Class: Metabolism > Metabolism of cofactors and vitamins

Biotin (vitamin H or vitamin B7) is the essential cofactor of biotin-dependent carboxylases, such as pyruvate carboxylase and acetyl-CoA carboxylase. Mammals cannot synthesize biotin, while in bacteria, fungi, and plants it is synthesized from pimelate thioester through different pathways. In E. coli and many organisms, pimelate thioester is derived from malonyl-ACP. The pathway starts with the methylation to malonyl-ACP methyl ester, followed by the fatty acid chain elongation cycle to form pimeloyl-ACP methyl ester, which is then demethylated to form pimeloyl-ACP. Pimeloyl-ACP is converted to biotin through the final four steps in the biotin bicyclic ring assembly, which are conserved among biotin-producing organisms. In B. subtilis, biotin is derived from pimeloyl-ACP formed by oxidative cleavage of long-chain acyl-ACPs. Some bacteria synthesize biotin from pimeloyl-CoA derived from pimelate. Biotin is covalently attached to biotin-dependent carboxylase by biotin protein ligase, also known as holocarboxylase synthase in mammals, to form an active holocarboxylase. After degradation of the biotinylated carboxylase into biocytin, it is further degraded by biotinidase to release free biotin, which is recycled in holocarboxylase synthesis. Biotin is catabolized by beta-oxidation of the valeric acid side chain or oxidation of sulfur in the heterocyclic ring.

## Biotin biosynthesis, pimeloyl-ACP/CoA => biotin (module M00123, complete in this genome)
1) Pimeloyl-[acyl-carrier protein] => 8-Amino-7-oxononanoate. Pimeloyl-[acyl-carrier protein] + L-Alanine <=> 8-Amino-7-oxononanoate + Acyl-carrier protein + CO2 (R10124, EC 2.3.1.47). Catalysed by 8-amino-7-oxononanoate synthase: Turpa_3700.
2) New starting compound: Pimeloyl-CoA => 8-Amino-7-oxononanoate. Pimeloyl-CoA + L-Alanine <=> 8-Amino-7-oxononanoate + CoA + CO2 (R03210, EC 2.3.1.47). Catalysed by 8-amino-7-oxononanoate synthase: Turpa_3700.
3) 8-Amino-7-oxononanoate => 7,8-Diaminononanoate. S-Adenosyl-L-methionine + 8-Amino-7-oxononanoate <=> S-Adenosyl-4-methylthio-2-oxobutanoate + 7,8-Diaminononanoate (R03231, EC 2.6.1.62). Catalysed by adenosylmethionine---8-amino-7-oxononanoate aminotransferase: Turpa_3698.
4) 7,8-Diaminononanoate => Dethiobiotin. ATP + 7,8-Diaminononanoate + CO2 <=> ADP + Orthophosphate + Dethiobiotin (R03182, EC 6.3.3.3). Catalysed by dethiobiotin synthetase: Turpa_3699.
5) Dethiobiotin => Biotin. Dethiobiotin + Sulfur donor + 2 S-Adenosyl-L-methionine + 2 e- + 2 H+ <=> Biotin + 2 L-Methionine + 2 5'-Deoxyadenosine (R01078, EC 2.8.1.6). Catalysed by biotin synthase: Turpa_3697.

## Further reactions
  3-Ketoglutaryl-[acp] methyl ester => 3-Hydroxyglutaryl-[acp] methyl ester. 3-Ketoglutaryl-[acp] methyl ester + NADPH + H+ <=> 3-Hydroxyglutaryl-[acp] methyl ester + NADP+ (R10116, EC 1.1.1.100). Catalysed by 3-oxoacyl-[acyl-carrier protein] reductase: Turpa_0148, Turpa_1688, Turpa_2755, Turpa_2779, Turpa_2841.
  3-Ketopimeloyl-[acp] methyl ester => 3-Hydroxypimeloyl-[acp] methyl ester. 3-Ketopimeloyl-[acp] methyl ester + NADPH + H+ <=> 3-Hydroxypimeloyl-[acp] methyl ester + NADP+ (R10120, EC 1.1.1.100). Catalysed by 3-oxoacyl-[acyl-carrier protein] reductase: Turpa_0148, Turpa_1688, Turpa_2755, Turpa_2779, Turpa_2841.
  8-Amino-7-(carboxyamino)nonanoate => Dethiobiotin. 8-Amino-7-(carboxyamino)nonanoate + ATP <=> Dethiobiotin + ADP + Orthophosphate (R12934, EC 6.3.3.3). Catalysed by dethiobiotin synthetase: Turpa_3699.
  Biotin => Biotinyl-5'-AMP. ATP + Biotin <=> Diphosphate + Biotinyl-5'-AMP (R01074, EC 6.3.4.15). Catalysed by BirA family transcriptional regulator, biotin operon repressor / biotin---[acetyl-CoA-carboxylase] ligase: Turpa_3876.
  Biotinyl-5'-AMP => Holo-[carboxylase]. Biotinyl-5'-AMP + Apo-[carboxylase] <=> AMP + Holo-[carboxylase] (R05145, EC 6.3.4.15). Catalysed by BirA family transcriptional regulator, biotin operon repressor / biotin---[acetyl-CoA-carboxylase] ligase: Turpa_3876.

## Modules complete in this genome
  Biotin biosynthesis, pimeloyl-ACP/CoA => biotin (M00123)
